Organism: Thermoflavimicrobium dichotomicum. Proteins placed by automatic annotation (unreviewed entries).

Member: beta-ketoacyl-[acyl-carrier-protein] synthase III (EC 2.3.1.180); branched-chain beta-ketoacyl-[acyl-carrier-protein] synthase (EC 2.3.1.300). Genes: fabH (SAMN05421852_1149, A0A1I3SRT9)
  malonyl-[ACP] + acetyl-CoA + H(+) = 3-oxobutanoyl-[ACP] + CO2 + CoA [RHEA:12080]
  2-methylpropanoyl-CoA + malonyl-[ACP] + H(+) = 4-methyl-3-oxopentanoyl-[ACP] + CO2 + CoA [RHEA:42268]
  3-methylbutanoyl-CoA + malonyl-[ACP] + H(+) = 5-methyl-3-oxohexanoyl-[ACP] + CO2 + CoA [RHEA:42272]
  (2S)-2-methylbutanoyl-CoA + malonyl-[ACP] + H(+) = (4S)-4-methyl-3-oxohexanoyl-[ACP] + CO2 + CoA [RHEA:42276]
Member: 3-oxoacyl-[acyl-carrier-protein] reductase (EC 1.1.1.100). Genes: SAMN05421852_1147 (A0A1I3SS73)
  a (3R)-hydroxyacyl-[ACP] + NADP(+) = a 3-oxoacyl-[ACP] + NADPH + H(+) [RHEA:17397]
Member: beta-ketoacyl-[acyl-carrier-protein] synthase I (EC 2.3.1.41); beta-ketoacyl-[acyl-carrier-protein] synthase II (EC 2.3.1.179). Genes: SAMN05421852_103202 (A0A1I3MU17), SAMN05421852_1145 (A0A1I3SQE2)
  a fatty acyl-[ACP] + malonyl-[ACP] + H(+) = a 3-oxoacyl-[ACP] + holo-[ACP] + CO2 [RHEA:22836]
  (9Z)-hexadecenoyl-[ACP] + malonyl-[ACP] + H(+) = 3-oxo-(11Z)-octadecenoyl-[ACP] + holo-[ACP] + CO2 [RHEA:55040]
Other members. Genes: SAMN05421852_10793 (A0A1I3QBV3), SAMN05421852_11299 (A0A1I3SDX5), acpP (SAMN05421852_1146, A0A1I3SRR1)

Pathway: fatty acid biosynthesis (lipid metabolism) in Thermoflavimicrobium dichotomicum.
